16bestgem Scytosiphon promiscuus MALE: cardiolipin biosynthesis I
Organism: Scytosiphon promiscuus
3 reactions and 7 genes.

reaction | equation | compartment | EC | gene rule | PMID
PHOSPHAGLYPSYN-RXN: 3-phosphatidyl-1'-glycerol-3'-phosphate synthase | a CDP-diacylglycerol + sn-glycerol 3-phosphate => CMP + a phosphatidylglycerophosphate + H+ | cytosol | - | S_promiscuus_M_contig10_814_1 | -
PGPPHOSPHA-RXN: PGP phosphatase | a phosphatidylglycerophosphate + H2O => a phosphatidylglycerol + phosphate | cytosol | - | (S_promiscuus_M_contig45_13612_1) or (S_promiscuus_M_contig4_12043_1) or (S_promiscuus_M_contig10_1183_1) or (S_promiscuus_M_contig11_1536_1) | -
CARDIOLIPSYN-RXN | 2 a phosphatidylglycerol => a cardiolipin + glycerol | cytosol | - | (S_promiscuus_M_contig49_14227_1) or (S_promiscuus_M_contig6_15977_1) | -